# Glycolysis / Gluconeogenesis - Rhodococcoides fascians D188
KEGG pathway rfa00010
Organism: Rhodococcoides fascians D188 (Prokaryotes > Bacteria > Actinomycetota > Rhodococcoides)
Derived from the reference map by orthology, which does not show that the pathway is active here.
Class: Metabolism > Carbohydrate metabolism

Glycolysis is the process of converting glucose into pyruvate and generating small amounts of ATP (energy) and NADH (reducing power). It is a central pathway that produces important precursor metabolites: six-carbon compounds of glucose-6P and fructose-6P and three-carbon compounds of glycerone-P, glyceraldehyde-3P, glycerate-3P, phosphoenolpyruvate, and pyruvate. Acetyl-CoA, another important precursor metabolite, is produced by oxidative decarboxylation of pyruvate. When the enzyme genes of this pathway are examined in completely sequenced genomes, the reaction steps of three-carbon compounds from glycerone-P to pyruvate form a conserved core module, which is found in almost all organisms and which sometimes contains operon structures in bacterial genomes. Gluconeogenesis is a synthesis pathway of glucose from noncarbohydrate precursors. It is essentially a reversal of glycolysis with minor variations of alternative paths.

Glycolysis (Embden-Meyerhof pathway), glucose => pyruvate (module M00001, complete in this genome)
1. alpha-D-Glucose => alpha-D-Glucose 6-phosphate. ATP + alpha-D-Glucose <=> ADP + alpha-D-Glucose 6-phosphate (R01786, EC 2.7.1.2). Catalysed by glucokinase: nanK (A3L23_01402), glkA (A3L23_03923). Alternatively: Polyphosphate + alpha-D-Glucose <=> Polyphosphate + alpha-D-Glucose 6-phosphate (R02189, EC 2.7.1.63). Catalysed by polyphosphate glucokinase: ppgK (A3L23_04478).
2. alpha-D-Glucose 6-phosphate <=> D-Fructose 6-phosphate (R13199, EC 5.3.1.9). Catalysed by glucose-6-phosphate isomerase: pgi (A3L23_00618).
3. D-Fructose 6-phosphate => D-Fructose 1,6-bisphosphate. ATP + D-Fructose 6-phosphate <=> ADP + D-Fructose 1,6-bisphosphate (R00756, EC 2.7.1.11). Catalysed by ATP-dependent phosphofructokinase / diphosphate-dependent phosphofructokinase: pfkA (A3L23_04741).
4. D-Fructose 1,6-bisphosphate <=> Glycerone phosphate + D-Glyceraldehyde 3-phosphate (R01068, EC 4.1.2.13). Catalysed by fructose-bisphosphate aldolase, class II: fba_1 (A3L23_00913), fba_2 (A3L23_02579).
5. Glycerone phosphate <=> D-Glyceraldehyde 3-phosphate. D-Glyceraldehyde 3-phosphate <=> Glycerone phosphate (R01015, EC 5.3.1.1). Catalysed by triosephosphate isomerase (TIM): tpiA (A3L23_04349).
6. D-Glyceraldehyde 3-phosphate <=> 3-Phospho-D-glyceroyl phosphate. D-Glyceraldehyde 3-phosphate + Orthophosphate + NAD+ <=> 3-Phospho-D-glyceroyl phosphate + NADH + H+ (R01061, EC 1.2.1.12). Catalysed by glyceraldehyde 3-phosphate dehydrogenase (phosphorylating): gapA (A3L23_04351).
7. 3-Phospho-D-glyceroyl phosphate <=> 3-Phospho-D-glycerate. ATP + 3-Phospho-D-glycerate <=> ADP + 3-Phospho-D-glyceroyl phosphate (R01512, EC 2.7.2.3). Catalysed by phosphoglycerate kinase: pgk (A3L23_04350).
8. 3-Phospho-D-glycerate <=> 2-Phospho-D-glycerate. 2-Phospho-D-glycerate <=> 3-Phospho-D-glycerate (R01518, EC 5.4.2.11). Catalysed by 2,3-bisphosphoglycerate-dependent phosphoglycerate mutase: gpmA (A3L23_02793); 2,3-bisphosphoglycerate-dependent phosphoglycerate mutase: pspA_3 (A3L23_01019), pspA_4 (A3L23_01027).
9. 2-Phospho-D-glycerate <=> Phosphoenolpyruvate. 2-Phospho-D-glycerate <=> Phosphoenolpyruvate + H2O (R00658, EC 4.2.1.11). Catalysed by enolase 1/2/3: eno (A3L23_00498).
10. Phosphoenolpyruvate => Pyruvate. ATP + Pyruvate <=> ADP + Phosphoenolpyruvate (R00200, EC 2.7.1.40). Catalysed by pyruvate kinase: pyk (A3L23_04029).

Gluconeogenesis, oxaloacetate => fructose-6P (module M00003, complete in this genome)
1. Oxaloacetate => Phosphoenolpyruvate. GTP + Oxaloacetate <=> GDP + Phosphoenolpyruvate + CO2 (R00431, EC 4.1.1.32). Catalysed by phosphoenolpyruvate carboxykinase (GTP): pckG (A3L23_01403). Alternatively: ITP + Oxaloacetate <=> IDP + Phosphoenolpyruvate + CO2 (R00726, EC 4.1.1.32). Catalysed by phosphoenolpyruvate carboxykinase (GTP): pckG.
2. Phosphoenolpyruvate <=> 2-Phospho-D-glycerate. Reaction R00658 (eno), as in step 9 of module M00001.
3. 2-Phospho-D-glycerate <=> 3-Phospho-D-glycerate. Reaction R01518 (gpmA, pspA_3, pspA_4), as in step 8 of module M00001.
4. 3-Phospho-D-glycerate <=> 3-Phospho-D-glyceroyl phosphate. Reaction R01512 (pgk), as in step 7 of module M00001.
5. 3-Phospho-D-glyceroyl phosphate <=> D-Glyceraldehyde 3-phosphate. Reaction R01061 (gapA), as in step 6 of module M00001.
6. D-Glyceraldehyde 3-phosphate <=> Glycerone phosphate. Reaction R01015 (tpiA), as in step 5 of module M00001.
7. Glycerone phosphate + D-Glyceraldehyde 3-phosphate <=> D-Fructose 1,6-bisphosphate. Reaction R01068 (fba_1, fba_2), as in step 4 of module M00001.
8. D-Fructose 1,6-bisphosphate => D-Fructose 6-phosphate. D-Fructose 1,6-bisphosphate + H2O <=> D-Fructose 6-phosphate + Orthophosphate (R00762, EC 3.1.3.11). Catalysed by fructose-1,6-bisphosphatase II: glpX (A3L23_03017).

Pyruvate oxidation, pyruvate => acetyl-CoA (module M00307, complete in this genome)
1. Pyruvate + Thiamin diphosphate => 2-(alpha-Hydroxyethyl)thiamine diphosphate. Pyruvate + Thiamin diphosphate <=> 2-(alpha-Hydroxyethyl)thiamine diphosphate + CO2 (R00014, EC 1.2.4.1). Catalysed by pyruvate dehydrogenase E1 component: aceE_1 (A3L23_01325), aceE_2 (A3L23_03837).
2. 2-(alpha-Hydroxyethyl)thiamine diphosphate + Enzyme N6-(lipoyl)lysine <=> [Dihydrolipoyllysine-residue acetyltransferase] S-acetyldihydrolipoyllysine + Thiamin diphosphate (R03270, EC 1.2.4.1). Catalysed by pyruvate dehydrogenase E1 component: aceE_1, aceE_2.
3. [Dihydrolipoyllysine-residue acetyltransferase] S-acetyldihydrolipoyllysine <=> Acetyl-CoA + Enzyme N6-(dihydrolipoyl)lysine. Acetyl-CoA + Enzyme N6-(dihydrolipoyl)lysine <=> CoA + [Dihydrolipoyllysine-residue acetyltransferase] S-acetyldihydrolipoyllysine (R02569, EC 2.3.1.12). Catalysed by pyruvate dehydrogenase E2 component (dihydrolipoyllysine-residue acetyltransferase): pdhC_2 (A3L23_01014), dlaT (A3L23_03888).
* Alternative to steps 1-3: Pyruvate => Acetyl-CoA. Pyruvate + CoA + NAD+ <=> Acetyl-CoA + CO2 + NADH + H+ (R00209, EC 1.2.1.104). Catalysed by pyruvate dehydrogenase E1 component: aceE_1, aceE_2; dihydrolipoyl dehydrogenase: lpd (A3L23_01025), pdhD (A3L23_02243), lpdC (A3L23_02724); pyruvate dehydrogenase E2 component (dihydrolipoyllysine-residue acetyltransferase): pdhC_2, dlaT.
4. Enzyme N6-(dihydrolipoyl)lysine <=> Enzyme N6-(lipoyl)lysine. Enzyme N6-(dihydrolipoyl)lysine + NAD+ <=> Enzyme N6-(lipoyl)lysine + NADH + H+ (R07618, EC 1.8.1.4). Catalysed by dihydrolipoyl dehydrogenase: lpd, pdhD, lpdC.

Further reactions
* alpha-D-Glucose <=> beta-D-Glucose (R01602, EC 5.1.3.3). Catalysed by aldose 1-epimerase: galM_1 (A3L23_00418), galM_2 (A3L23_00699).
* beta-D-Glucose => beta-D-Glucose 6-phosphate. ATP + beta-D-Glucose <=> ADP + beta-D-Glucose 6-phosphate (R01600, EC 2.7.1.2). Catalysed by glucokinase: nanK, glkA.
* beta-D-Glucose => beta-D-Glucose 6-phosphate. Polyphosphate + beta-D-Glucose <=> Polyphosphate + beta-D-Glucose 6-phosphate (R02187, EC 2.7.1.63). Catalysed by polyphosphate glucokinase: ppgK.
* alpha-D-Glucose 6-phosphate <=> beta-D-Glucose 6-phosphate (R02739, EC 5.3.1.9). Catalysed by glucose-6-phosphate isomerase: pgi.
* alpha-D-Glucose 6-phosphate <=> beta-D-Fructose 6-phosphate (R02740, EC 5.3.1.9). Catalysed by glucose-6-phosphate isomerase: pgi.
* D-Fructose 6-phosphate <=> D-Fructose 1,6-bisphosphate. Diphosphate + D-Fructose 6-phosphate <=> Orthophosphate + D-Fructose 1,6-bisphosphate (R00764, EC 2.7.1.90). Catalysed by ATP-dependent phosphofructokinase / diphosphate-dependent phosphofructokinase: pfkA.
* Pyruvate <=> Phosphoenolpyruvate. ATP + Pyruvate + Orthophosphate <=> AMP + Phosphoenolpyruvate + Diphosphate (R00206, EC 2.7.9.1). Catalysed by pyruvate, orthophosphate dikinase: ppdK (A3L23_01009).
* Acetate => Acetyl-CoA. ATP + Acetate + CoA <=> AMP + Diphosphate + Acetyl-CoA (R00235, EC 6.2.1.1). Catalysed by acetyl-CoA synthetase: acsA_3 (A3L23_01437), acsA_4 (A3L23_02401).
* Acetaldehyde <=> Acetate. Acetaldehyde + NAD+ + H2O <=> Acetate + NADH + H+ (R00710, EC 1.2.1.3). Catalysed by aldehyde dehydrogenase (NAD+): ald_1 (A3L23_01007).
* Acetaldehyde <=> Acetate. Acetaldehyde + NADP+ + H2O <=> Acetate + NADPH + H+ (R00711, EC 1.2.1.5, 1.2.1.-). Catalysed by aldehyde dehydrogenase (NAD(P)+): A3L23_01358; aldehyde dehydrogenase: thcA (A3L23_00286).
* Ethanol <=> Acetaldehyde. Ethanol + NADP+ <=> Acetaldehyde + NADPH + H+ (R00746, EC 1.1.1.2). Catalysed by alcohol dehydrogenase (NADP+): adhC2 (A3L23_02749).
* Ethanol <=> Acetaldehyde. Ethanol + NAD+ <=> Acetaldehyde + NADH + H+ (R00754, EC 1.1.1.1). Catalysed by alcohol dehydrogenase, propanol-preferring: adhT_1 (A3L23_01149).
* D-Glucose 1-phosphate <=> alpha-D-Glucose 6-phosphate (R00959, EC 5.4.2.2). Catalysed by phosphoglucomutase: pgm (A3L23_04800).
* D-Glucose => alpha-D-Glucose 6-phosphate. Protein N(pi)-phospho-L-histidine + D-Glucose <=> Protein histidine + alpha-D-Glucose 6-phosphate (R02738, EC 2.7.1.199). Catalysed by sugar PTS system EIIA component: crr (A3L23_03243).
* Salicin => Salicin 6-phosphate. Protein N(pi)-phospho-L-histidine + Salicin <=> Protein histidine + Salicin 6-phosphate (R04394, EC 2.7.1.-). Catalysed by sugar PTS system EIIA component: crr.
* Arbutin => Arbutin 6-phosphate. Protein N(pi)-phospho-L-histidine + Arbutin <=> Protein histidine + Arbutin 6-phosphate (R05132, EC 2.7.1.-). Catalysed by sugar PTS system EIIA component: crr.

Compounds on the reference map, across all species
Pyruvate; Acetyl-CoA; D-Glucose; Acetate; Oxaloacetate; Thiamin diphosphate; Phosphoenolpyruvate; Acetaldehyde; D-Fructose 6-phosphate; D-Glucose 1-phosphate; Glycerone phosphate; D-Glyceraldehyde 3-phosphate; (S)-Lactate; 3-Phospho-D-glycerate; beta-D-Glucose; 3-Phospho-D-glyceroyl phosphate; alpha-D-Glucose; D-Fructose 1,6-bisphosphate; Ethanol; 2-Phospho-D-glycerate; alpha-D-Glucose 6-phosphate; 2,3-Bisphospho-D-glycerate; beta-D-Glucose 6-phosphate; Salicin; 2-(alpha-Hydroxyethyl)thiamine diphosphate; Arbutin; Arbutin 6-phosphate; Salicin 6-phosphate; Enzyme N6-(lipoyl)lysine; Enzyme N6-(dihydrolipoyl)lysine; [Dihydrolipoyllysine-residue acetyltransferase] S-acetyldihydrolipoyllysine

Modules complete in this genome
* Glycolysis, core module involving three-carbon compounds (M00002)
* Gluconeogenesis, oxaloacetate => fructose-6P (M00003)
* Glycolysis (Embden-Meyerhof pathway), glucose => pyruvate (M00001)
* Pyruvate oxidation, pyruvate => acetyl-CoA (M00307)

Related pathways
* Citrate cycle (TCA cycle); Pentose phosphate pathway; Starch and sucrose metabolism; Pyruvate metabolism; Propanoate metabolism; Carbon fixation by Calvin cycle
